Lipoprotein biosynthesis (signal peptide cleavage) in Pengzhenrongella frigida

Class: Protein modification. Proteins placed by automatic annotation (unreviewed entries).

Other members. Genes: lspA (EUA98_03290, A0A4Q5N2T4)
